Isoleucine, leucine, valine biosynthesis in Thermus thermophilus HB8

Genome GCF_000091545.1 (Deinococcota); 10 of 11 orthologous groups present.

- IlvA, Threonine deaminase (COG1171; EC 4.3.1.19): TTH_RS01470 (WP_011227827.1, 311 aa)
  L-threonine = 2-oxobutanoate + NH4(+)
- IlvB, Acetolactate synthase large subunit (COG0028; EC 2.2.1.6): TTH_RS06160 (WP_011228519.1, 562 aa)
  2 pyruvate + H(+) = (2S)-2-acetolactate + CO2
- IlvH, Acetolactate synthase small subunit (COG0440; EC 2.2.1.6): TTH_RS06155 (WP_011173280.1, 170 aa)
  2 pyruvate + H(+) = (2S)-2-acetolactate + CO2
- IlvC, Ketol-acid reductoisomerase (COG0059; EC 1.1.1.86): TTH_RS06150 (WP_011173279.1, 337 aa)
  (1) (2R)-2,3-dihydroxy-3-methylbutanoate + NADP(+) = (2S)-2-acetolactate + NADPH + H(+). (2) (2R,3R)-2,3-dihydroxy-3-methylpentanoate + NADP(+) = (S)-2-ethyl-2-hydroxy-3-oxobutanoate + NADPH + H(+)
- IlvD, Dihydroxyacid dehydratase (COG0129; EC 4.2.1.9): TTH_RS06270 (WP_011228538.1, 555 aa)
  (2R)-2,3-dihydroxy-3-methylbutanoate = 3-methyl-2-oxobutanoate + H2O
- LeuA, Isopropylmalate synthase (COG0119; EC 2.3.3.13): TTH_RS06135 (WP_011228516.1, 524 aa), TTH_RS06145 (WP_011228518.1, 520 aa), TTH_RS07725 (WP_011173573.1, 286 aa), TTH_RS09705 (WP_011173924.1, 376 aa), TTH_RS11240 (WP_011229063.1, 347 aa)
  3-methyl-2-oxobutanoate + acetyl-CoA + H2O = (2S)-2-isopropylmalate + CoA + H(+)
- LeuC, 3-isopropylmalate dehydratase large subunit (COG0065; EC 4.2.1.33): TTH_RS06240 (WP_011173294.1, 472 aa), TTH_RS09690 (WP_164926083.1, 418 aa)
  (2R,3S)-3-isopropylmalate = (2S)-2-isopropylmalate
- LeuD, 3-isopropylmalate dehydratase small subunit (COG0066; EC 4.2.1.33): TTH_RS06245 (WP_011228533.1, 201 aa), TTH_RS09685 (WP_011229007.1, 163 aa)
  (2R,3S)-3-isopropylmalate = (2S)-2-isopropylmalate
- IlvE, Branched-chain amino acid aminotransferase (COG0115; EC 2.6.1.42): TTH_RS00655 (WP_164926019.1, 318 aa), TTH_RS03235 (WP_011228076.1, 246 aa)
  L-leucine + 2-oxoglutarate = 4-methyl-2-oxopentanoate + L-glutamate
- AspB, Alanine aminotransferase (COG0436; EC 2.6.1.2): TTH_RS00245 (WP_011227669.1, 385 aa), TTH_RS01800 (WP_011227871.1, 376 aa), TTH_RS04785 (WP_011228311.1, 381 aa)
  L-alanine + 2-oxoglutarate = pyruvate + L-glutamate
Not found in this genome: TyrB (COG1448)
